Organism: Dioscorea dumetorum
Source: MapMan bin assignment (PLAZA 5.0)

Genes assigned to this bin (2):
- DDU525G0012
- DDU556G0225

MapMan bin: Protein modification > targeting peptide maturation > endomembrane system > SPC endoplasmic signal peptidase complex > component SPCs3
Identifier: 18.11.1.1.4
Parent bin: Protein modification > targeting peptide maturation > endomembrane system > SPC endoplasmic signal peptidase complex
